Osteoclast signaling
Organism: Rattus norvegicus. WikiPathways WP12.
This pathway was inferred from Homo sapiens pathway WP12.gpml (WP12_r139888) with a 100.0% conversion rate.
Classified as: signaling pathway pertinent to development; osteoclast; signaling pathway

Signaling pathways involved in osteoclast activation. 

Proteins on this pathway have targeted assays available via the CPTAC Assay Portal.

Steps of the pathway (the order is not curated; it follows the arrows of the diagram):
1. H⁺ -> Gpr68
2. Gpr68 -> Osteoclast activation
3. Tnfrsf11b -| Tnfsf11
4. Tnfsf11 -> Tnfrsf11a
5. Tnfrsf11a -> Aimp2
6. Tnfrsf11a -> Mapk8
7. Ifnb1 -> Ifnar1
8. Ctsk -> Ctsk
9. Acp5 -> Acp5
10. H⁺ is linked to H⁺
11. Ca²⁺ is linked to Ca²⁺
12. Na⁺ is linked to Na⁺

Also drawn, without a connecting line: 2xPdgfb complex; Trpv5; Atp6v1g1; Itgb3; Slc9a1; Spp1; Pi

Gene products (16): Tnfrsf11b, Pdgfb, Trpv5, Tnfsf11, Aimp2, Acp5, Ctsk, Ifnb1, Slc9a1, Atp6v1g1, Mapk8, Tnfrsf11a, Ifnar1, Itgb3, Gpr68, Spp1

Small molecules: Ca²⁺, H⁺, Pi, Na⁺

Diagram labels: PDGF-BB complex; Osteoclast; Bone
References:
- Boyle WJ et al. (2003) Osteoclast differentiation and activation. Nature. PMID 12748652